Pathway: Carbon fixation in photosynthetic organisms - Paenibacillus protaetiae
KEGG pathway pprt00710
Organism: Paenibacillus protaetiae (Prokaryotes > Bacteria > Bacilli > Paenibacillus)
Derived from the reference map by orthology, which does not show that the pathway is active here.
Class: Metabolism > Energy metabolism

[CAM (Crassulacean acid metabolism), dark (module M00168, complete in this genome)]
Step 1: Phosphoenolpyruvate + CO2 => Oxaloacetate. Orthophosphate + Oxaloacetate <=> H2O + Phosphoenolpyruvate + CO2 (R00345, EC 4.1.1.31). Catalysed by phosphoenolpyruvate carboxylase: ET464_17455.
Step 2: Oxaloacetate => (S)-Malate. (S)-Malate + NAD+ <=> Oxaloacetate + NADH + H+ (R00342, EC 1.1.1.37). Catalysed by malate dehydrogenase: mdh (ET464_00665).

[Reductive pentose phosphate cycle (Calvin cycle) (module M00165, partly present)]
Step 1: CO2 + D-Ribulose 1,5-bisphosphate => 3-Phospho-D-glycerate. Reaction R00024. No gene is listed for this step.
Step 2: 3-Phospho-D-glycerate => 3-Phospho-D-glyceroyl phosphate. ATP + 3-Phospho-D-glycerate <=> ADP + 3-Phospho-D-glyceroyl phosphate (R01512, EC 2.7.2.3). Catalysed by phosphoglycerate kinase: ET464_13835.
Step 3: 3-Phospho-D-glyceroyl phosphate => D-Glyceraldehyde 3-phosphate. D-Glyceraldehyde 3-phosphate + Orthophosphate + NAD+ <=> 3-Phospho-D-glyceroyl phosphate + NADH + H+ (R01061, EC 1.2.1.12). Catalysed by glyceraldehyde 3-phosphate dehydrogenase (phosphorylating): gap (ET464_04580), gap (ET464_13840).
Step 4: D-Glyceraldehyde 3-phosphate <=> Glycerone phosphate (R01015, EC 5.3.1.1). Catalysed by triosephosphate isomerase (TIM): ET464_13830.
Step 5: D-Glyceraldehyde 3-phosphate + Glycerone phosphate => D-Fructose 1,6-bisphosphate. D-Fructose 1,6-bisphosphate <=> Glycerone phosphate + D-Glyceraldehyde 3-phosphate (R01068, EC 4.1.2.13). Catalysed by fructose-bisphosphate aldolase, class I: ET464_09040; fructose-bisphosphate aldolase, class II: fba (ET464_14095).
Step 6: D-Fructose 1,6-bisphosphate => D-Fructose 6-phosphate. D-Fructose 1,6-bisphosphate + H2O <=> D-Fructose 6-phosphate + Orthophosphate (R00762, EC 3.1.3.11). Catalysed by fructose-1,6-bisphosphatase II: glpX (ET464_10505).
Step 7: D-Fructose 6-phosphate + D-Glyceraldehyde 3-phosphate <=> D-Erythrose 4-phosphate + D-Xylulose 5-phosphate (R01067, EC 2.2.1.1). Catalysed by transketolase: tkt (ET464_08720), tkt (ET464_10290).
Step 8: D-Erythrose 4-phosphate + Glycerone phosphate => Sedoheptulose 1,7-bisphosphate. Sedoheptulose 1,7-bisphosphate <=> Glycerone phosphate + D-Erythrose 4-phosphate (R01829, EC 4.1.2.13). Catalysed by fructose-bisphosphate aldolase, class I: ET464_09040; fructose-bisphosphate aldolase, class II: fba.
Step 9: From the product of step 7: D-Erythrose 4-phosphate + D-Fructose 6-phosphate => Sedoheptulose 7-phosphate + D-Glyceraldehyde 3-phosphate. Sedoheptulose 7-phosphate + D-Glyceraldehyde 3-phosphate <=> D-Erythrose 4-phosphate + D-Fructose 6-phosphate (R08575, EC 2.2.1.2). Catalysed by transaldolase: fsa (ET464_08710).
Step 10: From the product of step 8: Sedoheptulose 1,7-bisphosphate => Sedoheptulose 7-phosphate. Reaction R01845. No gene is listed for this step.
Step 11: Sedoheptulose 7-phosphate + D-Glyceraldehyde 3-phosphate <=> D-Ribose 5-phosphate + D-Xylulose 5-phosphate (R01641, EC 2.2.1.1). Catalysed by transketolase: tkt.
Step 12: D-Ribose 5-phosphate <=> D-Ribulose 5-phosphate (R01056, EC 5.3.1.6). Catalysed by ribose 5-phosphate isomerase A: rpiA (ET464_05875).
Step 13: From the product of step 11: D-Xylulose 5-phosphate => D-Ribulose 5-phosphate. D-Ribulose 5-phosphate <=> D-Xylulose 5-phosphate (R01529, EC 5.1.3.1). Catalysed by ribulose-phosphate 3-epimerase: ET464_03190.
Step 14: D-Ribulose 5-phosphate => D-Ribulose 1,5-bisphosphate. Reaction R01523. No gene is listed for this step.

[Modules complete in this genome]
  CAM (Crassulacean acid metabolism), dark (M00168)
